CTP biosynthesis via de novo pathway in Parahoeflea halophila

Class: Pyrimidine metabolism. Proteins placed by automatic annotation (unreviewed entries).

Sub-pathway: UDP from UMP (UMPK route)
Step 1 of 1: UMP kinase (EC 2.7.4.22). Genes: pyrH (SAMN05877838_3642, A0A286IGD0)
  UMP + ATP = UDP + ADP [RHEA:24400]

Sub-pathway: CTP from UDP
Step 2 of 2: CTP synthase (glutamine hydrolyzing) (EC 6.3.4.2). Genes: pyrG (SAMN05877838_3668, A0A286IF84)
  UTP + L-glutamine + ATP + H2O = CTP + L-glutamate + ADP + phosphate + 2 H(+) [RHEA:26426]
  UTP + NH4(+) + ATP = CTP + ADP + phosphate + 2 H(+) [RHEA:16597]
  L-glutamine + H2O = L-glutamate + NH4(+) [RHEA:15889]
